Minicystis-rosea (paromita98/RECONSTRUCTION-OF-GENOME-SCALE-METABOLIC-MODEL): FUCDEGRA-NP
Organism: Minicystis rosea
8 reactions.

1. 1,2-Ethanediol:NAD+ oxidoreductase (rxn01305_c0), EC 1.1.1.77
   NAD + 1,2-Ethanediol <=> H+ + NADH + Glycolaldehyde  (cytosol)
   KEGG R01781; MetaNetX MNXR107167

2. Propane-1,2-diol:NAD+ oxidoreductase (rxn01615_c0), EC 1.1.1.77
   NAD + 1,2-Propanediol <=> H+ + NADH + L-Lactaldehyde  (cytosol)
   KEGG R02257; MetaNetX MNXR107413

3. (S)-Propane-1,2-diol:NAD+ oxidoreductase (rxn15317_c0), EC 1.1.1.77
   NAD + (2S)-propane-1,2-diol <=> H+ + NADH + L-Lactaldehyde  (cytosol)

4. (R)-Propane-1,2-diol:NAD+ oxidoreductase (rxn02209_c0), EC 1.1.1.77
   NAD + (R)-1,2-Propanediol <=> H+ + NADH + D-Lactaldehyde  (cytosol)
   KEGG R03080; MetaNetX MNXR95713

5. L-Rhamnofuranose:NAD+ 1-oxidoreductase (rxn02770_c0), EC 1.1.1.173
   NAD + L-Rhamnofuranose <=> H+ + NADH + L-Rhamno-1,4-lactone  (cytosol)
   KEGG R03942; MetaNetX MNXR108543

6. L-rhamno-1,4-lactone lactonohydrolase (rxn02675_c0), EC 3.1.1.65
   H2O + L-Rhamno-1,4-lactone <=> H+ + L-Rhamnonate  (cytosol)
   KEGG R03772; MetaNetX MNXR108414

7. L-fucose:NAD+ 1-oxidoreductase (rxn14044_c0), EC 1.1.1.173
   NAD + L-Fucose <=> H+ + NADH + L-Fucono-1,5-lactone  (cytosol)
   KEGG R08926; MetaNetX MNXR112417

8. L-fuconolactone hydrolase (rxn90010_c0), EC 3.1.1.65
   H2O + L-Fucono-1,5-lactone => H+ + L-Fuconate  (cytosol)